AGORA2 Anaerococcus rubeinfantis DSM 101186: Ubiquinone and other terpenoid-quinone biosynthesis
Organism: Anaerococcus rubeinfantis DSM 101186
16 reactions.

reaction | equation | compartment | EC | gene rule | PMID
CHRPL: Chorismate pyruvate lyase | chorismate → 4-hydroxybenzoate + Pyruvate | cytosol | 4.1.3.40 | - | -
HBZOPT: Hydroxybenzoate octaprenyltransferase | 4-hydroxybenzoate + all-trans-Octaprenyl diphosphate → 3-Octaprenyl-4-hydroxybenzoate + Diphosphate | cytosol | 2.5.1.39 | - | -
OPHBDC: Octaprenyl-hydroxybenzoate decarboxylase | 3-Octaprenyl-4-hydroxybenzoate + H+ → 2-Octaprenylphenol + CO2 | cytosol | 4.1.1.- | - | -
OPHHX3: 2-Octaprenylphenol hydroxylase (anaerobic) | 2-Octaprenylphenol + 2 ATP + 3 H2O + NAD+ → 2-Octaprenyl-6-hydroxyphenol + 2 ADP + 3 H+ + NADH + 2 phosphate | cytosol | - | - | -
OHPHM: 2-octaprenyl-6-hydroxyphenol methylase | 2-Octaprenyl-6-hydroxyphenol + S-Adenosyl-L-methionine → 2-Octaprenyl-6-methoxyphenol + S-Adenosyl-L-homocysteine + H+ | cytosol | 2.1.1.222, 2.1.1.64 | - | -
OMPHHX3: 2-octaprenyl-6-methoxyphenol hydroxylase (anaerobic) | 2-Octaprenyl-6-methoxyphenol + 2 ATP + 3 H2O + NAD+ → 2-Octaprenyl-6-methoxy-1,4-benzoquinol + 2 ADP + 3 H+ + NADH + 2 phosphate | cytosol | 1.14.13.- | - | -
OMBZLM: 2-Octaprenyl-6-methoxy-benzoquinol methylase | 2-Octaprenyl-6-methoxy-1,4-benzoquinol + S-Adenosyl-L-methionine → 2-Octaprenyl-3-methyl-6-methoxy- 1,4-benzoquinol + S-Adenosyl-L-homocysteine + H+ | cytosol | 2.1.1.201 | - | -
OMMBLHX3: 2-Octaprenyl-3-methyl-6-methoxy-1,4-benzoquinol hydroxylase (anaerobic) | 2-Octaprenyl-3-methyl-6-methoxy- 1,4-benzoquinol + 2 ATP + 3 H2O + NAD+ → 2-Octaprenyl-3-methyl-5-hydroxy-6-methoxy-1,4-benzoquinol + 2 ADP + 3 H+ + NADH + 2 phosphate | cytosol | 1.14.13.- | - | -
DMQMT: 3-Dimethylubiquinonol 3-methyltransferase | 2-Octaprenyl-3-methyl-5-hydroxy-6-methoxy-1,4-benzoquinol + S-Adenosyl-L-methionine → S-Adenosyl-L-homocysteine + H+ + Ubiquinol-8 | cytosol | 2.1.1.64 | - | -
2S6HCC: 2 succinyl 6 hydroxy 2 4 cyclohexadiene 1 carboxylate synthase | 2-Oxoglutarate + H+ + Isochorismate ⇌ 2-Succinyl-6-hydroxy-2,4-cyclohexadiene-1-carboxylate + CO2 + Pyruvate | cytosol | 4.2.99.20, 2.2.1.9 | - | -
SUCBZS: O-succinylbenzoate-CoA synthase | 2-Succinyl-6-hydroxy-2,4-cyclohexadiene-1-carboxylate → H2O + o-Succinylbenzoate | cytosol | 4.2.1.- | - | -
SUCBZL: o-succinylbenzoate-CoA ligase | ATP + CoA + o-Succinylbenzoate → AMP + Diphosphate + O-Succinylbenzoyl-CoA | cytosol | 6.2.1.26 | - | -
NPHS: naphthoate synthase | O-Succinylbenzoyl-CoA → CoA + 1,4-Dihydroxy-2-naphthoate | cytosol | 4.1.3.36 | - | -
DHNAOT4: 1,4-dihydroxy-2-naphthoate octaprenyltransferase | 1,4-Dihydroxy-2-naphthoate + H+ + all-trans-Octaprenyl diphosphate → 2-Demethylmenaquinol 8 + CO2 + Diphosphate | cytosol | 2.5.1.74 | - | -
AMMQLT8: S-adenosylmethione:2-demthylmenaquinole methyltransferase (menaquinone 8) | 2-Demethylmenaquinol 8 + S-Adenosyl-L-methionine → S-Adenosyl-L-homocysteine + H+ + Menaquinol 8 | cytosol | 2.1.1.163 | - | -
ICHORS: isochorismate synthase | chorismate ⇌ Isochorismate | cytosol | 5.4.99.6 | - | -